A KEGG organism pathway
Organism: Galbibacter sp. BG1 (Prokaryotes > Bacteria > Bacteroidota > Galbibacter)
Projected from a reference pathway through KEGG orthologs, so not all of it need apply to this organism.
Only part of this genome's gene assignments is listed here.

Reaction sequence 1:
(1) Nitrate => Nitrite. Nitrite + Acceptor + H2O <=> Nitrate + Reduced acceptor (R00798, EC 1.7.99.-). Catalysed by nitrate reductase (cytochrome): HX109_00775. Alternatively: 2 Ferrocytochrome + Nitrate <=> 2 Ferricytochrome + Nitrite + H2O (R03071, EC 1.9.6.1). Catalysed by nitrate reductase (cytochrome): HX109_00775.
(2) Nitrite => Ammonia. Ammonia + 3 NAD+ + 2 H2O <=> Nitrite + 3 NADH + 3 H+ (R00787, EC 1.7.1.15). Catalysed by nitrite reductase (NADH) large subunit: nirB (HX109_10455); nitrite reductase (NADH) small subunit: nirD (HX109_10450).

Further reactions:
Nitrate => Nitrite. Nitrite + H2O + 2 Oxidized ferredoxin <=> Nitrate + 2 Reduced ferredoxin (R00791, EC 1.7.7.2). Catalysed by ferredoxin-nitrate reductase: HX109_10425.
Ammonia => L-Glutamine. ATP + L-Glutamate + Ammonia <=> ADP + Orthophosphate + L-Glutamine (R00253, EC 6.3.1.2). Catalysed by glutamine synthetase: HX109_02080, HX109_02085.
L-Glutamate <=> Ammonia. L-Glutamate + NADP+ + H2O <=> 2-Oxoglutarate + Ammonia + NADPH + H+ (R00248, EC 1.4.1.13, 1.4.1.4). Catalysed by glutamate dehydrogenase (NADP+): gdhA (HX109_07180); glutamate synthase (NADPH) large chain: gltB (HX109_08285); glutamate synthase (NADPH) small chain: HX109_08280.
L-Glutamine => L-Glutamate. 2 L-Glutamate + NADP+ <=> L-Glutamine + 2-Oxoglutarate + NADPH + H+ (R00114, EC 1.4.1.13). Catalysed by glutamate synthase (NADPH) large chain: gltB; glutamate synthase (NADPH) small chain: HX109_08280.
CO2 => HCO3-. HCO3- + H+ <=> CO2 + H2O (R10092, EC 4.2.1.1). Catalysed by carbonic anhydrase: HX109_07065.

This pathway is Nitrogen metabolism - Galbibacter sp. BG1.
KEGG pathway gaa00910
Class: Metabolism > Energy metabolism

Modules complete in this genome:
Dissimilatory nitrate reduction, nitrate => ammonia (M00530)
